Tetrahydrofolate biosynthesis in Magnetospirillum gryphiswaldense MSR-1

Class: Cofactor biosynthesis. Proteins placed by automatic annotation (unreviewed entries).

Sub-pathway: 7,8-dihydrofolate from 2-amino-4-hydroxy-6-hydroxymethyl-7,8-dihydropteridine diphosphate and 4-aminobenzoate
Step 2 of 2: tetrahydrofolate synthase (EC 6.3.2.17); dihydrofolate synthase (EC 6.3.2.12). Genes: MGMSRv2__1744 (V6F0G8)
  (6S)-5,6,7,8-tetrahydrofolyl-(gamma-L-Glu)(n) + L-glutamate + ATP = (6S)-5,6,7,8-tetrahydrofolyl-(gamma-L-Glu)(n+1) + ADP + phosphate + H(+) [RHEA:10580]
  7,8-dihydropteroate + L-glutamate + ATP = 7,8-dihydrofolate + ADP + phosphate + H(+) [RHEA:23584]
  10-formyltetrahydrofolyl-(gamma-L-Glu)(n) + L-glutamate + ATP = 10-formyltetrahydrofolyl-(gamma-L-Glu)(n+1) + ADP + phosphate + H(+) [RHEA:51904]
  (6R)-5,10-methylenetetrahydrofolyl-(gamma-L-Glu)(n) + L-glutamate + ATP = (6R)-5,10-methylenetetrahydrofolyl-(gamma-L-Glu)(n+1) + ADP + phosphate + H(+) [RHEA:51912]

Not placed at a step:
Other members. Genes: folK (MGMSRv2__0461, V6F038)
